ZNF296: predicted functional interactions
Reactome functional interaction network. Organism: Homo sapiens.

- ZNF296 has a predicted functional interaction (classifier score) with CHD3 (0.91), CHD4 (0.91), HIVEP3 (0.89), MBD3L1 (0.91), SAP30 (0.91), YY2 (0.89), ZBTB22 (0.89), ZBTB49 (0.89), ZFP42 (0.88), ZIM3 (0.89), ZNF114 (0.89), ZNF142 (0.89), ZNF169 (0.89), ZNF213 (0.89), ZNF341 (0.89), ZNF383 (0.89), ZNF398 (0.89), ZNF408 (0.89), ZNF441 (0.89), ZNF473 (0.89), ZNF483 (0.89), ZNF486 (0.89), ZNF510 (0.89), ZNF524 (0.89), ZNF534 (0.89), ZNF548 (0.89), ZNF554 (0.89), ZNF560 (0.89), ZNF564 (0.89), ZNF584 (0.89), ZNF599 (0.89), ZNF615 (0.89), ZNF664 (0.89), ZNF670 (0.89), ZNF677 (0.89), ZSCAN4 (0.89).